SUMOylation

Organism: Plasmodium falciparum
Source: Reactome R-PFA-2990846; GO: protein sumoylation (GO:0016925)

Inferred computationally, by protein orthology, from the curated human pathway; names of forms and residue numbers follow that pathway's proteins.

PMID: 23514139, 20462400, 17768054, 19923268, 21102611, 20674646

Parent pathway: Post-translational protein modification
Contains the pathways:
- SUMO E3 ligases SUMOylate target proteins

Participating genes (sub-pathways included) (11): PCNA1, PF3D7_0505800, PF3D7_0510500, PF3D7_0918600, PF3D7_0925700, PF3D7_1008800, PF3D7_1105000, PF3D7_1432600, PF3D7_1433500, PF3D7_1445900, Q8I301